Protein processing in endoplasmic reticulum - Hemicordylus capensis (graceful crag lizard)
KEGG pathway hcg04141
Organism: Hemicordylus capensis (graceful crag lizard) (Eukaryotes > Animals > Reptiles > Squamata)
Projected from a reference pathway through KEGG orthologs, so not all of it need apply to this organism.
Class: Genetic Information Processing > Folding, sorting and degradation

Interactions and regulation (reference wiring, genes placed by orthology):
* Key: -> activation, -| inhibition, => induced expression, =| repressed expression, --- binding, -+- dissociation, ..> indirect effect, -/- lost interaction, ... state change.
* SEC13/SEC31A --- SEC23B group (SEC23B, SEC23A, SEC24D, SEC24B, SEC24A, SEC24C); SAR1B/SAR1A
* PREB -> SAR1B/SAR1A
* ERO1A/ERO1B -> P4HB group (P4HB, PDIA4, PDIA6, ERP29, TXNDC5)
* BCAP31 --- the complex of SSR1 group (SSR1, SSR2, SSR3, SSR4) + SEC61A2 group (SEC61A2, SEC61A1, SEC61B, SEC61G)
* SVIP -| UBXN4 group (UBXN4, UBXN1, UBXN2A, UBXN6, NSFL1C); NPLOC4
* SVIP --- VCP/128346037 [VCP]
* UBXN4 group --- VCP/128346037 [VCP]
* NPLOC4 --- VCP/128346037 [VCP]; UFD1
* EIF2AK3 phosphorylates EIF2S1
* EIF2AK3 -> NFE2L2
* EIF2S1 -> ATF4
* ATF4 -> DDIT3
* DDIT3 -| BCL2
* NFE2L2 -> DDIT3
* WFS1 -| ATF6/ATF6B
* ATF6/ATF6B -> DDIT3
* ERN2/ERN1 -> TRAF2/128341897 [TRAF2]; XBP1
* TRAF2/128341897 [TRAF2] -> MAP3K5
* MAP3K5 -> MAP2K7
* MAP2K7 -> MAPK10/MAPK9/MAPK8
* XBP1 -> DDIT3
* BCL2 -| BAK1/128329391 [BAX]/128331435 [BAX]
* BAK1/128329391 [BAX]/128331435 [BAX] -> CAPN1 group (CAPN1, CAPN11, CAPN12, 128350261 [CAPN2])

Genes:
* OST4 (128325249): dolichyl-diphosphooligosaccharide---protein glycosyltransferase subunit 4 [K00730]
* MOGS (128326847): mannosyl-oligosaccharide glucosidase [K01228; EC 3.2.1.106]
* MAN1C1 (128333066): mannosyl-oligosaccharide 1,2-alpha-mannosidase IC isoform X1 [K01230; EC 3.2.1.113]
* MAN1A1 (128339313): mannosyl-oligosaccharide 1,2-alpha-mannosidase IA [K01230; EC 3.2.1.113]
* MAN1A2 (128342874): mannosyl-oligosaccharide 1,2-alpha-mannosidase IB isoform X1 [K01230; EC 3.2.1.113]
* CAPN1 (128337469): calpain-1 catalytic subunit [K01367; EC 3.4.22.52]
* CAPN11 (128348734): calpain-11 isoform X1 [K01367; EC 3.4.22.52]
* NGLY1 (128330694): peptide-N(4)-(N-acetyl-beta- glucosaminyl)asparagine amidase isoform X1 [K01456; EC 3.5.1.52]
* 128329391: apoptosis regulator BAX [K02159]
* 128331435: apoptosis regulator BAX [K02159]
* BCL2 (128323552): apoptosis regulator Bcl-2 isoform X1 [K02161]
* SKP1 (128344518): S-phase kinase-associated protein 1 [K03094]
* TRAF2 (128338845): TNF receptor-associated factor 2 isoform X1 [K03173; EC 2.3.2.27]
* 128341897: TNF receptor-associated factor 2-like [K03173; EC 2.3.2.27]
* EIF2S1 (128343150): eukaryotic translation initiation factor 2 subunit 1 isoform X1 [K03237]
* 128332898: heat shock cognate 71 kDa protein-like [K03283]
* HSPA8 (128333731): heat shock cognate 71 kDa protein [K03283]
* 128337151: heat shock 70 kDa protein-like [K03283]
* 128337152: heat shock 70 kDa protein II-like [K03283]
* CUL1 (128331827): cullin-1 [K03347]
* CAPN12 (128332565): calpain-12 isoform X1 [K03853; EC 3.4.22.53]
* 128350261: calpain-2 catalytic subunit [K03853; EC 3.4.22.53]
* RBX1 (128327088): E3 ubiquitin-protein ligase RBX1 [K03868; EC 2.3.2.32]
* 128331955: heat shock protein HSP 90-alpha [K04079]
* 128340900: heat shock protein HSP 90-alpha-like [K04079]
* HSP90AB1 (128348852): heat shock protein HSP 90-beta [K04079]
* ATF4 (128326359): cyclic AMP-dependent transcription factor ATF-4 [K04374]
* MAP3K5 (128341991): mitogen-activated protein kinase kinase kinase 5 isoform X1 [K04426; EC 2.7.11.25]
* MAP2K7 (128345198): dual specificity mitogen-activated protein kinase kinase 7 isoform X1 [K04431; EC 2.7.12.2]
* MAPK10 (128326605): mitogen-activated protein kinase 10 isoform X1 [K04440; EC 2.7.11.24]
* MAPK9 (128343472): mitogen-activated protein kinase 9 isoform X1 [K04440; EC 2.7.11.24]
* MAPK8 (128349526): mitogen-activated protein kinase 8 isoform X1 [K04440; EC 2.7.11.24]
* DDIT3 (128344613): DNA damage-inducible transcript 3 protein isoform X1 [K04452]
* UBQLN4 (128337446): ubiquilin-4 [K04523]
* UBQLN1 (128344813): ubiquilin-1 isoform X1 [K04523]
* 128350943: ubiquilin-1-like [K04523]
* 128351461: ubiquilin-1-like [K04523]
* UBE2J2 (128338655): ubiquitin-conjugating enzyme E2 J2 [K04554; EC 2.3.2.23]
* UBE2G2 (128351479): ubiquitin-conjugating enzyme E2 G2 isoform X1 [K04555; EC 2.3.2.23]
* PRKN (128344625): E3 ubiquitin-protein ligase parkin isoform X1 [K04556; EC 2.3.2.31]
* SSR4 (128344234): translocon-associated protein subunit delta [K04571]
* GANAB (128337083): neutral alpha-glucosidase AB isoform X1 [K05546; EC 3.2.1.207]
* NFE2L2 (128333084): nuclear factor erythroid 2-related factor 2 [K05638]
* UBE2D2 (128323300): ubiquitin-conjugating enzyme E2 D2 isoform X1 [K06689; EC 2.3.2.23]
* UBE2D3 (128327417): ubiquitin-conjugating enzyme E2 D3 isoform X1 [K06689; EC 2.3.2.23]
* UBE2D1 (128349087): ubiquitin-conjugating enzyme E2 D1 isoform X1 [K06689; EC 2.3.2.23]
* STT3B (128329397): dolichyl-diphosphooligosaccharide--protein glycosyltransferase subunit STT3B [K07151; EC 2.4.99.18]
* STT3A (128333803): dolichyl-diphosphooligosaccharide--protein glycosyltransferase subunit STT3A [K07151; EC 2.4.99.18]
* SEC61G (128329405): protein transport protein Sec61 subunit gamma [K07342]
* MBTPS2 (128349587): membrane-bound transcription factor site-2 protease isoform X1 [K07765; EC 3.4.24.85]
* SAR1B (128343759): GTP-binding protein SAR1b [K07953; EC 3.6.5.-]
* SAR1A (128350160): GTP-binding protein SAR1a [K07953; EC 3.6.5.-]
* CANX (128344637): calnexin isoform X1 [K08054]
* PDIA3 (128334911): protein disulfide-isomerase A3 [K08056; EC 5.3.4.1]
* 128324868: calreticulin [K08057]
* CALR (128343536): calreticulin [K08057]
* CALR3 (128347170): calreticulin [K08057]
* PRKCSH (128345106): protein kinase C substrate 80K-H [K08288]
* MBTPS1 (128334373): membrane-bound transcription factor site-1 protease [K08653; EC 3.4.21.112]
* ERN2 (128336558): serine/threonine-protein kinase/endoribonuclease IRE2 [K08852; EC 2.7.11.1, 3.1.26.-]
* ERN1 (128345427): serine/threonine-protein kinase/endoribonuclease IRE1 isoform X1 [K08852; EC 2.7.11.1, 3.1.26.-]
* EIF2AK3 (128329384): eukaryotic translation initiation factor 2-alpha kinase 3 isoform X1 [K08860; EC 2.7.11.1]
* XBP1 (128337766): X box-binding protein 1 [K09027]
* ATF6B (128344752): cyclic AMP-dependent transcription factor ATF-6 beta [K09049]
* ATF6 (128323103): cyclic AMP-dependent transcription factor ATF-6 alpha [K09054]
* SEC61B (128331806): protein transport protein Sec61 subunit beta [K09481]
* HSPA4L (128328541): heat shock protein 110kDa [K09485]
* HSPH1 (128351494): heat shock protein 110kDa [K09485]
* HYOU1 (128333947): hypoxia up-regulated 1 [K09486]
* HSP90B1 (128328395): heat shock protein 90kDa beta [K09487]
* HSPA5 (128338991): endoplasmic reticulum chaperone BiP [K09490; EC 5.6.1.10]
* 128337406: dnaJ homolog subfamily A member 1-like [K09502]
* DNAJA1 (128345081): dnaJ homolog subfamily A member 1 [K09502]
* DNAJA2 (128334479): DnaJ homolog subfamily A member 2 [K09503]
* DNAJB1 (128345878): DnaJ homolog subfamily B member 1 [K09507]
* DNAJB2 (128338060): DnaJ homolog subfamily B member 2 [K09508]
* DNAJB11 (128350201): DnaJ homolog subfamily B member 11 [K09517]
* DNAJB12 (128351446): DnaJ homolog subfamily B member 12 [K09518]
* DNAJC1 (128330464): DnaJ homolog subfamily C member 1 [K09521]
* 128329321: DnaJ homolog subfamily C member 3 [K09523]
* DNAJC3 (128351043): DnaJ homolog subfamily C member 3 [K09523]
* DNAJC5 (128322971): DnaJ homolog subfamily C member 5 [K09525]
* DNAJC5B (128324410): DnaJ homolog subfamily C member 5 [K09525]
* DNAJC5G (128325378): DnaJ homolog subfamily C member 5 [K09525]
* DNAJC10 (128333965): dnaJ homolog subfamily C member 10 [K09530; EC 1.8.4.-]
* SEC63 (128343425): translocation protein SEC63 [K09540]
* CRYAA (128349765): crystallin, alpha A [K09541]
* HSPB6 (128333343): heat shock protein beta-6 isoform X1 [K09542]
* CRYAB (128333710): alpha-crystallin B chain [K09542]
* BAG1 (128329861): BAG family molecular chaperone regulator 1 [K09555]
* BAG2 (128340796): BCL2-associated athanogene 2 [K09556]
* STUB1 (128336656): E3 ubiquitin-protein ligase CHIP isoform X1 [K09561; EC 2.3.2.27]
* HSPBP1 (128331839): hsp70-interacting protein [K09562]
* P4HB (128345317): protein disulfide-isomerase isoform X1 [K09580; EC 5.3.4.1]
* PDIA4 (128328971): protein disulfide-isomerase A4 [K09582; EC 5.3.4.1]
* PDIA6 (128340492): protein disulfide-isomerase A6 [K09584; EC 5.3.4.1]
* ERP29 (128338223): endoplasmic reticulum resident protein 29 [K09586]
* LMAN1 (128346219): protein ERGIC-53 [K10080]
* LMAN2 (128346553): vesicular integral-membrane protein VIP36 [K10082]
* EDEM1 (128342854): ER degradation enhancer, mannosidase alpha-like 1 [K10084]
* EDEM2 (128323678): ER degradation enhancer, mannosidase alpha-like 2 [K10085]
* EDEM3 (128323626): ER degradation enhancer, mannosidase alpha-like 3 [K10086]
* OS9 (128347227): protein OS-9 [K10088]
* FBXO2 (128338435): F-box protein 2 [K10099]
* 128322866: ubiquitin-conjugating enzyme E2 G1-like [K10575; EC 2.3.2.23]
* UBE2G1 (128336093): ubiquitin-conjugating enzyme E2 G1 [K10575; EC 2.3.2.23]
* UBE2J1 (128341188): ubiquitin-conjugating enzyme E2 J1 [K10578; EC 2.3.2.23]
* UBE4B (128338548): ubiquitin conjugation factor E4 B isoform X1 [K10597; EC 2.3.2.27]
* SYVN1 (128337441): E3 ubiquitin-protein ligase synoviolin [K10601; EC 2.3.2.27]
* AMFR (128334449): E3 ubiquitin-protein ligase AMFR [K10636; EC 2.3.2.36]
* MARCHF6 (128323591): E3 ubiquitin-protein ligase MARCHF6 isoform X1 [K10661; EC 2.3.2.27]
* RNF185 (128338266): E3 ubiquitin-protein ligase RNF185 [K10666; EC 2.3.2.27]
* RNF5 (128343131): E3 ubiquitin-protein ligase RNF5 isoform X1 [K10666; EC 2.3.2.27]
* RAD23A (128343537): UV excision repair protein RAD23 [K10839]
* RAD23B (128345445): UV excision repair protein RAD23 [K10839]
* ERO1A (128336410): ERO1-like protein alpha [K10950; EC 1.8.4.-]
* SEC61A2 (128325689): protein transport protein Sec61 subunit alpha [K10956]
* SEC61A1 (128345606): protein transport protein Sec61 subunit alpha isoform X1 [K10956]
* ERO1B (128346600): ERO1-like protein beta [K10976; EC 1.8.4.-]
* DERL1 (128323876): Derlin-1 [K11519]
* UGGT1 (128350376): UDP-glucose:glycoprotein glucosyltransferase [K11718; EC 2.4.1.-]
* UGGT2 (128351041): UDP-glucose:glycoprotein glucosyltransferase [K11718; EC 2.4.1.-]
* ATXN3 (128326320): ataxin-3 [K11863; EC 3.4.22.-]
* SEC62 (128350286): translocation protein SEC62 [K12275]
* RPN1 (128342953): dolichyl-diphosphooligosaccharide---protein glycosyltransferase subunit 1 (ribophorin I) [K12666]
* RPN2 (128323428): dolichyl-diphosphooligosaccharide---protein glycosyltransferase subunit 2 (ribophorin II) [K12667]
* DAD1 (128330512): dolichyl-diphosphooligosaccharide---protein glycosyltransferase subunit DAD1/OST2 [K12668]
* DDOST (128338734): dolichyl-diphosphooligosaccharide---protein glycosyltransferase subunit DDOST/WBP1 [K12670]
* SSR1 (128323476): translocon-associated protein subunit alpha isoform X1 [K13249]
* SSR2 (128337366): translocon-associated protein subunit beta isoform X1 [K13250]
* SSR3 (128350015): translocon-associated protein subunit gamma [K13251]
* VCP (128345300): transitional endoplasmic reticulum ATPase [K13525]
* 128346037: transitional endoplasmic reticulum ATPase-like [K13525]
* YOD1 (128324749): ubiquitin thioesterase OTU1 [K13719; EC 3.1.2.-]
* TXNDC5 (128352846): thioredoxin domain-containing protein 5 isoform X1 [K13984; EC 5.3.4.1]
* DERL2 (128335848): Derlin-2/3 [K13989]
* 128337779: Derlin-2/3 [K13989]
* CKAP4 (128326259): cytoskeleton-associated protein 4 [K13999]
* RRBP1 (128323574): ribosome-binding protein 1 [K14000]
* SIL1 (128340151): nucleotide exchange factor SIL1 [K14001]
* PREB (128325272): prolactin regulatory element-binding protein [K14003]
* SEC13 (128343256): protein SEC13 homolog [K14004]
* SEC31A (128326067): protein transport protein Sec31A isoform X1 [K14005]
* SEC23B (128324258): protein transport protein Sec23B [K14006]
* SEC23A (128339378): protein transport protein Sec23A [K14006]
* SEC24D (128326318): protein transport protein Sec24D [K14007]
* SEC24B (128327799): protein transport protein Sec24B isoform X1 [K14007]
* SEC24A (128345961): protein transport protein Sec24A isoform X1 [K14007]
* SEC24C (128352020): protein transport protein Sec24C isoform X1 [K14007]
* ERLEC1 (128323049): endoplasmic reticulum lectin 1 [K14008]
* BCAP31 (128344058): B-cell receptor-associated protein 31 [K14009]
* 128322331: translocating chain-associated membrane protein 1 [K14010]
* TRAM1 (128322857): translocating chain-associated membrane protein 1 [K14010]
* UBXN6 (128345305): UBX domain-containing protein 6 [K14011]
* NSFL1C (128322801): NSFL1 cofactor p47 [K14012]
* SVIP (128332110): small VCP/p97-interacting protein [K14014]
* NPLOC4 (128342439): nuclear protein localization protein 4 homolog isoform X1 [K14015]
* UFD1 (128338231): ubiquitin recognition factor in ER-associated degradation protein 1 isoform X1 [K14016]
* PLAA (128344521): phospholipase A-2-activating protein [K14018]
* WFS1 (128327233): wolfamin [K14020]
* BAK1 (128324835): bcl-2 homologous antagonist/killer isoform X1 [K14021]
* SELENOS (128334673): selenoprotein S [K14025]
* SEL1L (128339679): SEL1 protein [K14026]
* SEL1L2 (128339994): SEL1 protein [K14026]
* HERPUD1 (128334269): homocysteine-responsive endoplasmic reticulum-resident ubiquitin-like domain member 1 protein [K14027]
* TUSC3 (128327922): dolichyl-diphosphooligosaccharide---protein glycosyltransferase subunit MAGT1/TUSC3 [K19478]
* MAGT1 (128335679): dolichyl-diphosphooligosaccharide---protein glycosyltransferase subunit MAGT1/TUSC3 [K19478]
* MAN1B1 (128338836): endoplasmic reticulum mannosyl-oligosaccharide 1,2-alpha-mannosidase isoform X1 [K23741; EC 3.2.1.209]
* UBXN4 (128328238): UBX domain-containing protein 1/4 [K24348]
* UBXN1 (128337093): UBX domain-containing protein 1/4 [K24348]
* UBXN2A (128340433): UBX domain-containing protein 2A [K24349]
* OSTC (128328220): oligosaccharyltransferase complex subunit OSTC [K26501]
* TMEM258 (128340104): transmembrane protein 258 [K26502]
* KRTCAP2 (128337037): dolichyl-diphosphooligosaccharide--protein glycosyltransferase subunit KCP2 [K28202]
